Adenosylcobalamin biosynthesis in Vibrio xiamenensis

Class: Cofactor biosynthesis. Proteins placed by automatic annotation (unreviewed entries).

Sub-pathway: cob(II)yrinate a,c-diamide from sirohydrochlorin (anaerobic route)
Step 6 of 10: cobalt-precorrin-5B (C(1))-methyltransferase (EC 2.1.1.195). Genes: cbiD (SAMN04488136_110130, A0A1G8AHN5)
  Co-precorrin-5B + S-adenosyl-L-methionine = Co-precorrin-6A + S-adenosyl-L-homocysteine [RHEA:26285]
Step 10 of 10: cobyrinate a,c-diamide synthase (glutamine-hydrolyzing) (EC 6.3.5.11). Genes: cbiA (SAMN04488136_10512, A0A1G7YAM9)
  cob(II)yrinate + 2 L-glutamine + 2 ATP + 2 H2O = cob(II)yrinate a,c diamide + 2 L-glutamate + 2 ADP + 2 phosphate + 2 H(+) [RHEA:26289]

Sub-pathway: adenosylcobalamin from cob(II)yrinate a,c-diamide
Step 2 of 7: corrinoid adenosyltransferase (EC 2.5.1.17). Genes: SAMN04488136_12918 (A0A1G8F8D4)
  2 cob(II)yrinate a,c diamide + reduced [electron-transfer flavoprotein] + 2 ATP = 2 adenosylcob(III)yrinate a,c-diamide + 2 triphosphate + oxidized [electron-transfer flavoprotein] + 3 H(+) [RHEA:11528]
  2 cob(II)alamin + reduced [electron-transfer flavoprotein] + 2 ATP = 2 adenosylcob(III)alamin + 2 triphosphate + oxidized [electron-transfer flavoprotein] + 3 H(+) [RHEA:28671]
Step 5 of 7: adenosylcobinamide-phosphate guanylyltransferase (EC 2.7.7.62); adenosylcobinamide kinase (EC 2.7.1.156). Genes: SAMN04488136_1058 (A0A1G7YAI5)
  adenosylcob(III)inamide phosphate + GTP + H(+) = adenosylcob(III)inamide-GDP + diphosphate [RHEA:22712]
  adenosylcob(III)inamide + GTP = adenosylcob(III)inamide phosphate + GDP + H(+) [RHEA:15765]
  adenosylcob(III)inamide + ATP = adenosylcob(III)inamide phosphate + ADP + H(+) [RHEA:15769]
Step 7 of 7: adenosylcobinamide-GDP ribazoletransferase (EC 2.7.8.26). Genes: cobS (SAMN04488136_105139, A0A1G7YIB0)
  alpha-ribazole 5'-phosphate + adenosylcob(III)inamide-GDP = adenosylcob(III)alamin 5'-phosphate + GMP + H(+) [RHEA:23560]
  alpha-ribazole + adenosylcob(III)inamide-GDP = adenosylcob(III)alamin + GMP + H(+) [RHEA:16049]

Not placed at a step:
Member: threonine-phosphate decarboxylase (EC 4.1.1.81). Genes: SAMN04488136_10511 (A0A1G7YAL2)
  O-phospho-L-threonine + H(+) = (R)-1-aminopropan-2-yl phosphate + CO2 [RHEA:11492]
Other members. Genes: cobD (SAMN04488136_10513, A0A1G7YAY2), cobQ (SAMN04488136_10629, A0A1G7YSW1), cobQ (SAMN04488136_110117, A0A1G8AH09), SAMN04488136_110122 (A0A1G8AH39), cbiM (SAMN04488136_110121, A0A1G8AH78), SAMN04488136_110125 (A0A1G8AH89), cbiN (SAMN04488136_110120, A0A1G8AHA4), SAMN04488136_110124 (A0A1G8AHD8), SAMN04488136_110129 (A0A1G8AHN2), SAMN04488136_110128 (A0A1G8AHQ1), cobD (SAMN04488136_110132, A0A1G8AHS4), SAMN04488136_110127 (A0A1G8AJ56), SAMN04488136_110131 (A0A1G8AJE8), SAMN04488136_11251 (A0A1G8B0P1)
